Acetoin degradation in Brevibacterium ravenspurgense

Class: Ketone degradation. Proteins placed by automatic annotation (unreviewed entries).

Other members. Genes: acuC (Bravens_01577, A0A150H9L3)
